Protein homeostasis > ubiquitin-proteasome system > 26S proteasome > 19S regulatory particle > non-ATPase components > regulatory component RPN7
Fragaria vesca, MapMan bin assignment (PLAZA 5.0)

Identifier: 19.2.5.2.2.6
Parent bin: Protein homeostasis > ubiquitin-proteasome system > 26S proteasome > 19S regulatory particle > non-ATPase components

Genes assigned to this bin (1):
- FvH4_3g25540
